L-phenylalanine biosynthesis in Chitinivibrio alkaliphilus ACht1

Class: Amino-acid biosynthesis. Proteins placed by automatic annotation (unreviewed entries).

Sub-pathway: phenylpyruvate from prephenate
Step 1 of 1: prephenate dehydratase (EC 4.2.1.51). Genes: CALK_1590 (U7DAW5)
  prephenate + H(+) = 3-phenylpyruvate + CO2 + H2O [RHEA:21648]
